Protein biosynthesis > mRNA quality control > Exon Junction complex (EJC) > core components > component Magoh
Oropetium thomaeum, MapMan bin assignment (PLAZA 5.0)

Identifier: 17.3.1.1.2
Parent bin: Protein biosynthesis > mRNA quality control > Exon Junction complex (EJC) > core components

Genes assigned to this bin (1):
- Ot_Chr2_g10989
